Mureine biosynthesis in Nakamurella multipartita DSM 44233

Genome GCF_000024365.1 (Actinomycetota); 11 of 11 orthologous groups present.

- MurA, UDP-N-acetylglucosamine enolpyruvyl transferase (COG0766; EC 2.5.1.7): NAMU_RS10595 (WP_015747401.1, 421 aa)
  phosphoenolpyruvate + UDP-N-acetyl-alpha-D-glucosamine = UDP-N-acetyl-3-O-(1-carboxyvinyl)-alpha-D-glucosamine + phosphate
- MurB, UDP-N-acetylmuramate dehydrogenase (COG0812; 1.3.1.98): NAMU_RS24485 (WP_015750020.1, 359 aa)
  UDP-N-acetyl-alpha-D-muramate + NADP(+) = UDP-N-acetyl-3-O-(1-carboxyvinyl)-alpha-D-glucosamine + NADPH + H(+)
- MurC, UDP-N-acetylmuramate-alanine ligase (COG0773; EC 6.3.2.8): NAMU_RS19415 (WP_015749042.1, 482 aa)
  UDP-N-acetyl-alpha-D-muramate + L-alanine + ATP = UDP-N-acetyl-alpha-D-muramoyl-L-alanine + ADP + phosphate + H(+)
- MurD, UDP-N-acetylmuramoylalanine-D-glutamate ligase (COG0771; EC 6.3.2.9): NAMU_RS19430 (WP_015749045.1, 485 aa)
  UDP-N-acetyl-alpha-D-muramoyl-L-alanine + D-glutamate + ATP = UDP-N-acetyl-alpha-D-muramoyl-L-alanyl-D-glutamate + ADP + phosphate + H(+)
- MurE, UDP-N-acetylmuramyl tripeptide synthase (COG0769; EC 6.3.2.13): NAMU_RS19445 (WP_052308014.1, 551 aa), NAMU_RS23925 (WP_015749914.1, 576 aa), NAMU_RS24055 (WP_015749938.1, 914 aa)
  UDP-N-acetyl-alpha-D-muramoyl-L-alanyl-D-glutamate + meso-2,6-diaminopimelate + ATP = UDP-N-acetyl-alpha-D-muramoyl-L-alanyl-gamma-D-glutamyl-meso-2,6-diaminopimelate + ADP + phosphate + H(+)
- MurF, UDP-N-acetylmuramyl pentapeptide synthase (COG0770; EC 6.3.2.10): NAMU_RS19440 (WP_015749047.1, 510 aa)
  UDP-N-acetyl-alpha-D-muramoyl-L-alanyl-gamma-D-glutamyl-L-lysine + D-alanyl-D-alanine + ATP = UDP-N-acetyl-alpha-D-muramoyl-L-alanyl-gamma-D-glutamyl-L-lysyl-D-alanyl-D-alanine + ADP + phosphate + H(+)
- Rfe, UDP-N-acetylmuramyl pentapeptide phosphotransferase/UDP-N-acetylglucosamine-1-phosphate transferase (COG0472; EC 2.7.8.13): NAMU_RS10525 (WP_015747386.1, 391 aa), NAMU_RS19435 (WP_015749046.1, 364 aa)
  UDP-N-acetyl-alpha-D-muramoyl-L-alanyl-gamma-D-glutamyl-L-lysyl-D-alanyl-D-alanine + di-trans,octa-cis-undecaprenyl phosphate = Mur2Ac(oyl-L-Ala-gamma-D-Glu-L-Lys-D-Ala-D-Ala)-di-trans,octa-cis-undecaprenyl diphosphate + UMP
- MurG, UDP-N-acetylglucosamine:LPS N-acetylglucosamine transferase (COG0707; EC 2.4.1.227): NAMU_RS19420 (WP_015749043.1, 361 aa)
  Mur2Ac(oyl-L-Ala-gamma-D-Glu-L-Lys-D-Ala-D-Ala)-di-trans,octa-cis-undecaprenyl diphosphate + UDP-N-acetyl-alpha-D-glucosamine = beta-D-GlcNAc-(1->4)-Mur2Ac(oyl-L-Ala-gamma-D-Glu-L-Lys-D-Ala-D-Ala)-di-trans,octa-cis-undecaprenyl diphosphate + UDP + H(+)
- MurI, Glutamate racemase (COG0796; EC 5.1.1.3): NAMU_RS08490 (WP_015746993.1, 301 aa)
  L-glutamate = D-glutamate
- DdlA, D-alanine-D-alanine ligase (COG1181; EC 6.3.2.4): NAMU_RS07425 (WP_015746790.1, 367 aa), NAMU_RS24055 (WP_015749938.1, 914 aa), NAMU_RS26810 (WP_015750469.1, 315 aa)
  2 D-alanine + ATP = D-alanyl-D-alanine + ADP + phosphate + H(+)
- Alr, Alanine racemase (COG0787; EC 5.1.1.1): NAMU_RS05940 (WP_015746511.1, 394 aa)
  L-alanine = D-alanine
